A KEGG organism pathway
Organism: Corynebacterium heidelbergense (Prokaryotes > Bacteria > Actinomycetota > Corynebacterium)
Genes are placed on KEGG's reference pathway by orthology. The organism may not use every step.

## Reactions
* (2E)-5-Methylhexa-2,4-dienoyl-CoA => 3-Hydroxy-5-methylhex-4-enoyl-CoA. (2E)-5-Methylhexa-2,4-dienoyl-CoA + H2O <=> 3-Hydroxy-5-methylhex-4-enoyl-CoA (R08093, EC 4.2.1.17). Catalysed by enoyl-CoA hydratase: echA1 (CHEID_02005); 3-hydroxyacyl-CoA dehydrogenase / enoyl-CoA hydratase / 3-hydroxybutyryl-CoA epimerase: fadJ (CHEID_00850).
* 3-Hydroxy-5-methylhex-4-enoyl-CoA => 5-Methyl-3-oxo-4-hexenoyl-CoA. 3-Hydroxy-5-methylhex-4-enoyl-CoA + NAD+ <=> 5-Methyl-3-oxo-4-hexenoyl-CoA + NADH + H+ (R08094, EC 1.1.1.35). Catalysed by 3-hydroxyacyl-CoA dehydrogenase / enoyl-CoA hydratase / 3-hydroxybutyryl-CoA epimerase: fadJ.
* cis-2-Methyl-5-isopropylhexa-2,5-dienoyl-CoA => 3-Hydroxy-2,6-dimethyl-5-methylene-heptanoyl-CoA. cis-2-Methyl-5-isopropylhexa-2,5-dienoyl-CoA + H2O <=> 3-Hydroxy-2,6-dimethyl-5-methylene-heptanoyl-CoA (R06411, EC 4.2.1.17). Catalysed by enoyl-CoA hydratase: echA1; 3-hydroxyacyl-CoA dehydrogenase / enoyl-CoA hydratase / 3-hydroxybutyryl-CoA epimerase: fadJ.
* trans-2-Methyl-5-isopropylhexa-2,5-dienoyl-CoA => 3-Hydroxy-2,6-dimethyl-5-methylene-heptanoyl-CoA. trans-2-Methyl-5-isopropylhexa-2,5-dienoyl-CoA + H2O <=> 3-Hydroxy-2,6-dimethyl-5-methylene-heptanoyl-CoA (R06412, EC 4.2.1.17). Catalysed by enoyl-CoA hydratase: echA1; 3-hydroxyacyl-CoA dehydrogenase / enoyl-CoA hydratase / 3-hydroxybutyryl-CoA epimerase: fadJ.

This pathway is Pinene, camphor and geraniol degradation - Corynebacterium heidelbergense.
KEGG pathway chei00907
Class: Metabolism > Metabolism of terpenoids and polyketides
